Tetrahydrofolate interconversion in Streptoalloteichus hindustanus

Class: One-carbon metabolism. Proteins placed by automatic annotation (unreviewed entries).

Member: glycine hydroxymethyltransferase (EC 2.1.2.1). Genes: glyA (SAMN05444320_101934, A0A1M4VYD6), glyA (SAMN05444320_10637, A0A1M5GAB7), glyA (SAMN05444320_11959, A0A1M5PS61)
  (6R)-5,10-methylene-5,6,7,8-tetrahydrofolate + glycine + H2O = (6S)-5,6,7,8-tetrahydrofolate + L-serine [RHEA:15481]
Member: methylenetetrahydrofolate reductase (NADH) (EC 1.5.1.54); methylenetetrahydrofolate reductase [NAD(P)H] (EC 1.5.1.20). Genes: SAMN05444320_103499 (A0A1M5BBM4)
  (6S)-5-methyl-5,6,7,8-tetrahydrofolate + NAD(+) = (6R)-5,10-methylene-5,6,7,8-tetrahydrofolate + NADH + H(+) [RHEA:19821]
Member: methylenetetrahydrofolate dehydrogenase (NADP(+)) (EC 1.5.1.5); methenyltetrahydrofolate cyclohydrolase (EC 3.5.4.9). Genes: folD (SAMN05444320_109242, A0A1M5KED3), folD (SAMN05444320_11783, A0A1M5P7N8)
  (6R)-5,10-methylene-5,6,7,8-tetrahydrofolate + NADP(+) = (6R)-5,10-methenyltetrahydrofolate + NADPH [RHEA:22812]
  (6R)-5,10-methenyltetrahydrofolate + H2O = (6R)-10-formyltetrahydrofolate + H(+) [RHEA:23700]
